Organism: Paracoccus suum. Proteins placed by automatic annotation (unreviewed entries).

Sub-pathway: L-homocysteine from S-adenosyl-L-homocysteine
Step 1 of 1: adenosylhomocysteinase (EC 3.13.2.1). Genes: ahcY (DRW48_03555, A0A344PHN8)
  S-adenosyl-L-homocysteine + H2O = L-homocysteine + adenosine [RHEA:21708]

Pathway: L-homocysteine biosynthesis (amino-acid biosynthesis) in Paracoccus suum.
